L-kynurenine degradation in Stenotrophomonas chelatiphaga

Class: Amino-acid degradation. Proteins placed by automatic annotation (unreviewed entries).

Sub-pathway: L-alanine and anthranilate from L-kynurenine
Step 1 of 1: kynureninase (EC 3.7.1.3). Genes: kynU (ABB28_06895, A0A0R0D829)
  3-hydroxy-L-kynurenine + H2O = 3-hydroxyanthranilate + L-alanine + H(+) [RHEA:25143]
  L-kynurenine + H2O = anthranilate + L-alanine + H(+) [RHEA:16813]
